KBase model GCF_000153405.2: Pentose phosphate pathway
Organism: Psychromonas sp. CNPT3
12 reactions and 11 genes.
The model file names no subsystems; reactions are grouped by the subsystem or pathway that their identifiers have in BiGG, VMH, KEGG or MetaCyc, so a group may be only a fragment of its pathway.

1. ATP:D-ribose 5-phosphotransferase, EC 2.7.1.15
   ATP + D-Ribose <=> ADP + H+ + ribose-5-phosphate  (cytosol)
   Genes: PCNPT3_RS05990

2. D-ribose-5-phosphate aldose-ketose-isomerase, EC 5.3.1.6
   ribose-5-phosphate <=> D-Ribulose5-phosphate  (cytosol)
   Genes: PCNPT3_RS11140

3. D-Ribulose-5-phosphate 3-epimerase, EC 5.1.3.1
   D-Ribulose5-phosphate <=> D-Xylulose5-phosphate  (cytosol)
   Genes: PCNPT3_RS13215

4. Sedoheptulose-7-phosphate:D-glyceraldehyde-3-phosphate glycolaldehyde transferase, EC 2.2.1.1
   Glyceraldehyde3-phosphate + Sedoheptulose7-phosphate <=> ribose-5-phosphate + D-Xylulose5-phosphate  (cytosol)
   Genes: PCNPT3_RS02795 and PCNPT3_RS11245

5. ATP:D-ribose-5-phosphate diphosphotransferase, EC 2.7.6.1
   ATP + ribose-5-phosphate <=> AMP + H+ + PRPP  (cytosol)
   Genes: PCNPT3_RS09145

6. D-Ribose 1,5-phosphomutase, EC 5.4.2.2, 5.4.2.7
   Ribose 1-phosphate <=> ribose-5-phosphate  (cytosol)
   Genes: PCNPT3_RS11360

7. ATP:2-dehydro-3-deoxy-D-gluconate 6-phosphotransferase, EC 2.7.1.178, 2.7.1.45
   ATP + 2-keto-3-deoxygluconate <=> ADP + H+ + 2-Keto-3-deoxy-6-phosphogluconate  (cytosol)
   Genes: PCNPT3_RS00670

8. 2-dehydro-3-deoxy-D-gluconate-6-phosphate D-glyceraldehyde-3-phosphate-lyase, EC 4.1.2.-, 4.1.2.14
   2-Keto-3-deoxy-6-phosphogluconate <=> Pyruvate + Glyceraldehyde3-phosphate  (cytosol)
   Genes: PCNPT3_RS00675

9. sedoheptulose-7-phosphate:D-glyceraldehyde-3-phosphate glyceronetransferase, EC 2.2.1.2
   Glyceraldehyde3-phosphate + Sedoheptulose7-phosphate <=> D-fructose-6-phosphate + D-Erythrose4-phosphate  (cytosol)
   Genes: PCNPT3_RS11240

10. 2-deoxy-D-ribose-5-phosphate acetaldehyde-lyase (D-glyceraldehyde-3-phosphate-forming), EC 4.1.2.4
   deoxyribose-5-phosphate <=> Acetaldehyde + Glyceraldehyde3-phosphate  (cytosol)
   Genes: PCNPT3_RS11355

11. 2-Deoxy-D-ribose 1-phosphate 1,5-phosphomutase, EC 5.4.2.7
   deoxyribose-1-phosphate <=> deoxyribose-5-phosphate  (cytosol)
   Genes: PCNPT3_RS11360

12. Deoxyribokinase, EC 2.7.1.15
   ADP + H+ + deoxyribose-5-phosphate <=> ATP + Thyminose  (cytosol)
   Genes: PCNPT3_RS05990

Genes: PCNPT3_RS00675, PCNPT3_RS11140, PCNPT3_RS05990, PCNPT3_RS00670, PCNPT3_RS13215, PCNPT3_RS11240, PCNPT3_RS11360, PCNPT3_RS11355, PCNPT3_RS09145, PCNPT3_RS02795, PCNPT3_RS11245